Arginine biosynthesis in Candidatus Nanosynbacter lyticus TM7x

Genome GCF_000803625.1 (Other_Bacteria); 1 of 12 orthologous groups present.

- ArgF, Ornithine carbamoyltransferase (COG0078; EC 2.1.3.3): TM7x_RS03385 (WP_039327820.1, 329 aa)
  carbamoyl phosphate + L-ornithine = L-citrulline + phosphate + H(+)
Not found in this genome: ArgA (COG1246), ArgJ (COG1364), ArgB (COG0548), ArgC (COG0002), ArgD (COG0160), ArgD (COG4992), ArgE (COG0624), CarA (COG0505), CarB (COG0458), ArgG (COG0137), ArgH (COG0165)
